Organism: Rodentibacter heylii G1, genome GCF_010587025.1 (Gammaproteobacteria); 3 of 6 orthologous groups of one pathway present.

- PckA, Phosphoenolpyruvate carboxykinase, ATP-dependent (COG1866; EC 4.1.1.49): FEE42_RS06740 (WP_164027978.1, 538 aa)
- Fbp, Fructose-1,6-bisphosphatase (COG0158; EC 3.1.3.11): FEE42_RS00450 (WP_059365348.1, 334 aa)
- SuhB, Archaeal fructose-1,6-bisphosphatase (COG0483; EC 3.1.3.11): FEE42_RS00250 (WP_059365384.1, 267 aa)
Not found in this genome: PpsA (COG0574), PckG (COG1274), FbpC (COG3855)

Pathway or system: Gluconeogenesis.
